Pathway: Sulfur relay system - Corynebacterium hansenii
KEGG pathway chan04122
Organism: Corynebacterium hansenii (Prokaryotes > Bacteria > Actinomycetota > Corynebacterium)
Projected from a reference pathway through KEGG orthologs, so not all of it need apply to this organism.
Class: Genetic Information Processing > Folding, sorting and degradation

## Interactions and regulation (reference wiring, genes placed by orthology)
* iscS activates sseA1/sseA2.

## Genes
* mnmA (CHAN_04870): tRNA-specific 2-thiouridylase MnmA [K00566; EC 2.8.1.13]
* sseA1 (CHAN_11240): Putative thiosulfate sulfurtransferase SseA [K01011; EC 2.8.1.1, 2.8.1.2]
* sseA2 (CHAN_12850): 3-mercaptopyruvate sulfurtransferase [K01011; EC 2.8.1.1, 2.8.1.2]
* CHAN_12635: sulfur carrier protein [K03154]
* iscS (CHAN_04865): Cysteine desulfurase [K04487; EC 2.8.1.7]
